Organism: Thiopseudomonas alkaliphila. Proteins placed by automatic annotation (unreviewed entries).

Sub-pathway: L-leucine from 3-methyl-2-oxobutanoate
Step 1 of 4: 2-isopropylmalate synthase (EC 2.3.3.13). Genes: leuA (AKN88_03445, A0A0K1XD42), leuA (AKN88_08245, A0A0K1XF89)
  3-methyl-2-oxobutanoate + acetyl-CoA + H2O = (2S)-2-isopropylmalate + CoA + H(+) [RHEA:21524]
Step 2 of 4: 3-isopropylmalate dehydratase (EC 4.2.1.33). Genes: leuD (AKN88_00380, A0A0K1XB29), leuC (AKN88_00375, A0A0K1XBG2)
  (2R,3S)-3-isopropylmalate = (2S)-2-isopropylmalate [RHEA:32287]
Step 3 of 4: 3-isopropylmalate dehydrogenase (EC 1.1.1.85). Genes: leuB (AKN88_00385, A0A0K1XB83)
  (2R,3S)-3-isopropylmalate + NAD(+) = 4-methyl-2-oxopentanoate + CO2 + NADH [RHEA:32271]

Pathway: L-leucine biosynthesis (amino-acid biosynthesis) in Thiopseudomonas alkaliphila.
